A KEGG organism pathway
Organism: Intestinibacter bartlettii (Prokaryotes > Bacteria > Clostridia > Intestinibacter)
The steps and any description are KEGG's general ones. This genome's genes are matched to them by orthology.
Only part of this genome's gene assignments is listed here.

Reaction sequence 1:
Step 1: 3-Methyl-2-oxobutanoic acid + Acetyl-CoA => alpha-Isopropylmalate. alpha-Isopropylmalate + CoA <=> Acetyl-CoA + 3-Methyl-2-oxobutanoic acid + H2O (R01213, EC 2.3.3.13). Catalysed by 2-isopropylmalate synthase: leuA (NQ514_12485).
Step 2: alpha-Isopropylmalate <=> (2R,3S)-3-Isopropylmalate. alpha-Isopropylmalate <=> 2-Isopropylmaleate + H2O (R03968, EC 4.2.1.33). Catalysed by 3-isopropylmalate/(R)-2-methylmalate dehydratase large subunit: leuC (NQ514_12480); 3-isopropylmalate/(R)-2-methylmalate dehydratase small subunit: leuD (NQ514_12475). Then: (2R,3S)-3-Isopropylmalate <=> 2-Isopropylmaleate + H2O (R04001, EC 4.2.1.33). Catalysed by 3-isopropylmalate/(R)-2-methylmalate dehydratase large subunit: leuC; 3-isopropylmalate/(R)-2-methylmalate dehydratase small subunit: leuD.
Step 3: (2R,3S)-3-Isopropylmalate => 4-Methyl-2-oxopentanoate. (2R,3S)-3-Isopropylmalate + NAD+ <=> (2S)-2-Isopropyl-3-oxosuccinate + NADH + H+ (R04426, EC 1.1.1.85). Catalysed by 3-isopropylmalate dehydrogenase: leuB (NQ514_12470). Then: 4-Methyl-2-oxopentanoate + CO2 <=> (2S)-2-Isopropyl-3-oxosuccinate (R01652). Non-enzymatic.

Reaction sequence 2 (genes listed for only part of it):
Step 1: Pyruvate => (S)-2-Acetolactate. (S)-2-Acetolactate + CO2 <=> 2 Pyruvate (R00226, EC 2.2.1.6). Catalysed by acetolactate synthase I/II/III large subunit: ilvB (NQ514_09110).
Step 2: (S)-2-Acetolactate <=> 3-Hydroxy-3-methyl-2-oxobutanoic acid (R05071, EC 1.1.1.86). Catalysed by ketol-acid reductoisomerase: ilvC (NQ514_09115).
Step 3: 3-Hydroxy-3-methyl-2-oxobutanoic acid <=> (R)-2,3-Dihydroxy-3-methylbutanoate. (R)-2,3-Dihydroxy-3-methylbutanoate + NADP+ <=> 3-Hydroxy-3-methyl-2-oxobutanoic acid + NADPH + H+ (R04440, EC 1.1.1.86). Catalysed by ketol-acid reductoisomerase: ilvC.
- Alternative to steps 2-3: (S)-2-Acetolactate => (R)-2,3-Dihydroxy-3-methylbutanoate. (R)-2,3-Dihydroxy-3-methylbutanoate + NADP+ <=> (S)-2-Acetolactate + NADPH + H+ (R04439, EC 1.1.1.86). Catalysed by ketol-acid reductoisomerase: ilvC.
Step 4: (R)-2,3-Dihydroxy-3-methylbutanoate => 3-Methyl-2-oxobutanoic acid. (R)-2,3-Dihydroxy-3-methylbutanoate <=> 3-Methyl-2-oxobutanoic acid + H2O (R04441, EC 4.2.1.9). Catalysed by dihydroxy-acid dehydratase: ilvD (NQ514_03735).
Step 5: 3-Methyl-2-oxobutanoic acid => L-Valine. Reaction R01214.
Step 6: New starting compound: 2-Oxobutanoate => (S)-2-Aceto-2-hydroxybutanoate. Pyruvate + 2-Oxobutanoate <=> (S)-2-Aceto-2-hydroxybutanoate + CO2 (R08648, EC 2.2.1.6). Catalysed by acetolactate synthase I/II/III large subunit: ilvB.
Step 7: (S)-2-Aceto-2-hydroxybutanoate <=> (R)-3-Hydroxy-3-methyl-2-oxopentanoate (R05069, EC 1.1.1.86). Catalysed by ketol-acid reductoisomerase: ilvC.
Step 8: (R)-3-Hydroxy-3-methyl-2-oxopentanoate <=> (R)-2,3-Dihydroxy-3-methylpentanoate. (R)-2,3-Dihydroxy-3-methylpentanoate + NADP+ <=> (R)-3-Hydroxy-3-methyl-2-oxopentanoate + NADPH + H+ (R05068, EC 1.1.1.86). Catalysed by ketol-acid reductoisomerase: ilvC.
Step 9: (R)-2,3-Dihydroxy-3-methylpentanoate => (S)-3-Methyl-2-oxopentanoic acid. (R)-2,3-Dihydroxy-3-methylpentanoate <=> (S)-3-Methyl-2-oxopentanoic acid + H2O (R05070, EC 4.2.1.9). Catalysed by dihydroxy-acid dehydratase: ilvD.
Step 10: (S)-3-Methyl-2-oxopentanoic acid => L-Isoleucine. Reaction R02199.

Reaction sequence 3 (genes listed for only part of it):
Step 1: Pyruvate => (R)-2-Methylmalate. Reaction R07399.
Step 2: (R)-2-Methylmalate => 2-Methylmaleate. (R)-2-Methylmalate <=> 2-Methylmaleate + H2O (R03896, EC 4.2.1.35). Catalysed by 3-isopropylmalate/(R)-2-methylmalate dehydratase large subunit: leuC; 3-isopropylmalate/(R)-2-methylmalate dehydratase small subunit: leuD.
Step 3: 2-Methylmaleate => D-erythro-3-Methylmalate. 2-Methylmaleate + H2O <=> D-erythro-3-Methylmalate (R03898, EC 4.2.1.35). Catalysed by 3-isopropylmalate/(R)-2-methylmalate dehydratase large subunit: leuC; 3-isopropylmalate/(R)-2-methylmalate dehydratase small subunit: leuD.
Step 4: D-erythro-3-Methylmalate => 2-Oxobutanoate. 2-Oxobutanoate + CO2 + NADH + H+ <=> D-erythro-3-Methylmalate + NAD+ (R00994, EC 1.1.1.85). Catalysed by 3-isopropylmalate dehydrogenase: leuB.

Further reactions:
- L-Threonine => 2-Oxobutanoate. L-Threonine <=> 2-Oxobutanoate + Ammonia (R00996, EC 4.3.1.19). Catalysed by threonine dehydratase: ilvA (NQ514_05010).

This pathway is Valine, leucine and isoleucine biosynthesis - Intestinibacter bartlettii.
KEGG pathway ibr00290
Class: Metabolism > Amino acid metabolism

Modules complete in this genome:
- Leucine biosynthesis, 2-oxoisovalerate => 2-oxoisocaproate (M00432)
